Organism: Thiorhodovibrio frisius. Proteins placed by automatic annotation (unreviewed entries).

Sub-pathway: glycolate from 2-phosphoglycolate
Step 1 of 1: phosphoglycolate phosphatase (EC 3.1.3.18). Genes: Thi970DRAFT_00856 (H8YXM4)
  2-phosphoglycolate + H2O = glycolate + phosphate [RHEA:14369]

Pathway: glycolate biosynthesis (organic acid metabolism) in Thiorhodovibrio frisius.
